Peptidoglycan biosynthesis - Neisseria brasiliensis
KEGG pathway nbl00550
Organism: Neisseria brasiliensis (Prokaryotes > Bacteria > Betaproteobacteria > Neisseria)
Projected from a reference pathway through KEGG orthologs, so not all of it need apply to this organism.
Class: Metabolism > Glycan biosynthesis and metabolism

Reactions
  UDP-N-acetyl-alpha-D-glucosamine => UDP-N-acetyl-3-(1-carboxyvinyl)-D-glucosamine. Phosphoenolpyruvate + UDP-N-acetyl-alpha-D-glucosamine <=> UDP-N-acetyl-3-(1-carboxyvinyl)-D-glucosamine + Orthophosphate (R00660, EC 2.5.1.7). Catalysed by UDP-N-acetylglucosamine 1-carboxyvinyltransferase: murA (GJV52_05865).
  UDP-N-acetyl-3-(1-carboxyvinyl)-D-glucosamine => UDP-N-acetylmuramate. UDP-N-acetylmuramate + NAD+ <=> UDP-N-acetyl-3-(1-carboxyvinyl)-D-glucosamine + NADH + H+ (R03191, EC 1.3.1.98). Catalysed by UDP-N-acetylmuramate dehydrogenase: murB (GJV52_10730).
  UDP-N-acetylmuramate => UDP-N-acetylmuramoyl-L-alanine. ATP + UDP-N-acetylmuramate + L-Alanine <=> ADP + Orthophosphate + UDP-N-acetylmuramoyl-L-alanine (R03193, EC 6.3.2.8). Catalysed by UDP-N-acetylmuramate--alanine ligase: GJV52_03660.
  UDP-N-acetylmuramoyl-L-alanine => UDP-N-acetylmuramoyl-L-alanyl-D-glutamate. ATP + UDP-N-acetylmuramoyl-L-alanine + D-Glutamate <=> ADP + Orthophosphate + UDP-N-acetylmuramoyl-L-alanyl-D-glutamate (R02783, EC 6.3.2.9). Catalysed by UDP-N-acetylmuramoylalanine--D-glutamate ligase: GJV52_03675.
  UDP-N-acetylmuramoyl-L-alanyl-gamma-D-glutamyl-L-lysine + D-Alanyl-D-alanine => UDPMurNAc(oyl-L-Ala-D-gamma-Glu-L-Lys-D-Ala-D-Ala). ATP + UDP-N-acetylmuramoyl-L-alanyl-gamma-D-glutamyl-L-lysine + D-Alanyl-D-alanine <=> ADP + Orthophosphate + UDPMurNAc(oyl-L-Ala-D-gamma-Glu-L-Lys-D-Ala-D-Ala) (R04573, EC 6.3.2.10). Catalysed by UDP-N-acetylmuramoyl-tripeptide--D-alanyl-D-alanine ligase: murF (GJV52_03690).
  UDPMurNAc(oyl-L-Ala-D-gamma-Glu-L-Lys-D-Ala-D-Ala) + di-trans,poly-cis-Undecaprenyl phosphate => MurAc(oyl-L-Ala-D-gamma-Glu-L-Lys-D-Ala-D-Ala)-diphospho-undecaprenol. UDPMurNAc(oyl-L-Ala-D-gamma-Glu-L-Lys-D-Ala-D-Ala) + di-trans,poly-cis-Undecaprenyl phosphate <=> UMP + MurAc(oyl-L-Ala-D-gamma-Glu-L-Lys-D-Ala-D-Ala)-diphospho-undecaprenol (R05629, EC 2.7.8.13). Catalysed by phospho-N-acetylmuramoyl-pentapeptide-transferase: GJV52_03685.
  MurAc(oyl-L-Ala-D-gamma-Glu-L-Lys-D-Ala-D-Ala)-diphospho-undecaprenol => Undecaprenyl-diphospho-N-acetylmuramoyl-(N-acetylglucosamine)-L-alanyl-gamma-D-glutamyl-L-lysyl-D-alanyl-D-alanine. MurAc(oyl-L-Ala-D-gamma-Glu-L-Lys-D-Ala-D-Ala)-diphospho-undecaprenol + UDP-N-acetyl-alpha-D-glucosamine <=> Undecaprenyl-diphospho-N-acetylmuramoyl-(N-acetylglucosamine)-L-alanyl-gamma-D-glutamyl-L-lysyl-D-alanyl-D-alanine + UDP (R05662, EC 2.4.1.227). Catalysed by UDP-N-acetylglucosamine--N-acetylmuramyl-(pentapeptide) pyrophosphoryl-undecaprenol N-acetylglucosamine transferase: murG (GJV52_03665).
  UDP-N-acetylmuramoyl-L-alanyl-D-glutamate => UDP-N-acetylmuramoyl-L-alanyl-gamma-D-glutamyl-meso-2,6-diaminopimelate. ATP + UDP-N-acetylmuramoyl-L-alanyl-D-glutamate + meso-2,6-Diaminoheptanedioate <=> ADP + Orthophosphate + UDP-N-acetylmuramoyl-L-alanyl-gamma-D-glutamyl-meso-2,6-diaminopimelate (R02788, EC 6.3.2.13). Catalysed by UDP-N-acetylmuramoyl-L-alanyl-D-glutamate--2,6-diaminopimelate ligase: GJV52_03705.
  UDP-N-acetylmuramoyl-L-alanyl-gamma-D-glutamyl-meso-2,6-diaminopimelate + D-Alanyl-D-alanine => UDP-N-acetylmuramoyl-L-alanyl-D-glutamyl-6-carboxy-L-lysyl-D-alanyl-D-alanine. ATP + UDP-N-acetylmuramoyl-L-alanyl-gamma-D-glutamyl-meso-2,6-diaminopimelate + D-Alanyl-D-alanine <=> ADP + Orthophosphate + UDP-N-acetylmuramoyl-L-alanyl-D-glutamyl-6-carboxy-L-lysyl-D-alanyl-D-alanine (R04617, EC 6.3.2.10). Catalysed by UDP-N-acetylmuramoyl-tripeptide--D-alanyl-D-alanine ligase: murF.
  UDP-N-acetylmuramoyl-L-alanyl-D-glutamyl-6-carboxy-L-lysyl-D-alanyl-D-alanine + di-trans,poly-cis-Undecaprenyl phosphate => Undecaprenyl-diphospho-N-acetylmuramoyl-L-alanyl-D-glutamyl-meso-2,6-diaminopimeloyl-D-alanyl-D-alanine. UDP-N-acetylmuramoyl-L-alanyl-D-glutamyl-6-carboxy-L-lysyl-D-alanyl-D-alanine + di-trans,poly-cis-Undecaprenyl phosphate <=> UMP + Undecaprenyl-diphospho-N-acetylmuramoyl-L-alanyl-D-glutamyl-meso-2,6-diaminopimeloyl-D-alanyl-D-alanine (R05630, EC 2.7.8.13). Catalysed by phospho-N-acetylmuramoyl-pentapeptide-transferase: GJV52_03685.
  Undecaprenyl-diphospho-N-acetylmuramoyl-L-alanyl-D-glutamyl-meso-2,6-diaminopimeloyl-D-alanyl-D-alanine => Undecaprenyl-diphospho-N-acetylmuramoyl-(N-acetylglucosamine)-L-alanyl-D-glutamyl-meso-2,6-diaminopimeloyl-D-alanyl-D-alanine. Undecaprenyl-diphospho-N-acetylmuramoyl-L-alanyl-D-glutamyl-meso-2,6-diaminopimeloyl-D-alanyl-D-alanine + UDP-N-acetyl-alpha-D-glucosamine <=> Undecaprenyl-diphospho-N-acetylmuramoyl-(N-acetylglucosamine)-L-alanyl-D-glutamyl-meso-2,6-diaminopimeloyl-D-alanyl-D-alanine + UDP (R05032, EC 2.4.1.227). Catalysed by UDP-N-acetylglucosamine--N-acetylmuramyl-(pentapeptide) pyrophosphoryl-undecaprenol N-acetylglucosamine transferase: murG.
  UDP-N-acetyl-3-(1-carboxyvinyl)-D-glucosamine => UDP-N-acetylmuramate. UDP-N-acetylmuramate + NADP+ <=> UDP-N-acetyl-3-(1-carboxyvinyl)-D-glucosamine + NADPH + H+ (R03192, EC 1.3.1.98). Catalysed by UDP-N-acetylmuramate dehydrogenase: murB.
  D-Alanine <=> D-Alanyl-D-alanine. ATP + 2 D-Alanine <=> ADP + Orthophosphate + D-Alanyl-D-alanine (R01150, EC 6.3.2.4). Catalysed by D-alanine-D-alanine ligase: GJV52_03655.
  trans,trans-Farnesyl diphosphate => di-trans,poly-cis-Undecaprenyl diphosphate. trans,trans-Farnesyl diphosphate + 8 Isopentenyl diphosphate <=> di-trans,poly-cis-Undecaprenyl diphosphate + 8 Diphosphate (R06447, EC 2.5.1.31). Catalysed by undecaprenyl diphosphate synthase: GJV52_04810.
  di-trans,poly-cis-Undecaprenyl diphosphate => di-trans,poly-cis-Undecaprenyl phosphate. di-trans,poly-cis-Undecaprenyl diphosphate + H2O <=> di-trans,poly-cis-Undecaprenyl phosphate + Orthophosphate (R05627, EC 3.6.1.27). Catalysed by undecaprenyl-diphosphatase: GJV52_03015; undecaprenyl-diphosphatase: GJV52_05835.

Other genes on the map
  mtgA (GJV52_08340): monofunctional biosynthetic peptidoglycan transglycosylase [K03814; EC 2.4.99.28]
  GJV52_08185: PBP1A family penicillin-binding protein [K05366; EC 2.4.99.28, 3.4.16.4]
  mrdA (GJV52_10525): penicillin-binding protein 2 [K05515; EC 3.4.16.4]
  GJV52_03710: penicillin-binding protein 2 [K03587; EC 3.4.16.4]
  GJV52_10275: D-alanyl-D-alanine carboxypeptidase [K07258; EC 3.4.16.4]
  dacB (GJV52_08240): D-alanyl-D-alanine carboxypeptidase/D-alanyl-D-alanine-endopeptidase [K07259; EC 3.4.16.4, 3.4.21.-]
  GJV52_03700: hypothetical protein [K07260; EC 3.4.17.14]
